EMBL GEMs Ramlibacter tataouinensis 5 10: Pentose phosphate pathway
Organism: Ramlibacter tataouinensis 5 10
11 reactions and 11 genes.
The model file names no subsystems; reactions are grouped by the subsystem or pathway that their identifiers have in BiGG, VMH, KEGG or MetaCyc, so a group may be only a fragment of its pathway.

1. Sedoheptulose 1,7-bisphosphate D-glyceraldehyde-3-phosphate-lyase, EC 4.1.2.13
   Sedoheptulose 1,7-bisphosphate <=> Dihydroxyacetone phosphate + D-Erythrose 4-phosphate  (cytosol)
   Genes: WP_061498484.1 or WP_061501380.1

2. Transketolase, EC 2.2.1.1
   D-Erythrose 4-phosphate + D-Xylulose 5-phosphate <=> D-Fructose 6-phosphate + Glyceraldehyde 3-phosphate  (cytosol)
   Genes: WP_061498784.1 or WP_061502742.1

3. Transketolase, EC 2.2.1.1
   Alpha-D-Ribose 5-phosphate + D-Xylulose 5-phosphate <=> Glyceraldehyde 3-phosphate + Sedoheptulose 7-phosphate  (cytosol)
   Genes: WP_061498784.1 or WP_061502742.1

4. Glucose 6-phosphate dehydrogenase, EC 1.1.1.49
   D-Glucose 6-phosphate + NADP+ <=> 6-phospho-D-glucono-1,5-lactone + H+ + NADPH  (cytosol)
   Genes: WP_061499684.1

5. 6-phosphogluconolactonase, EC 3.1.1.31
   6-phospho-D-glucono-1,5-lactone + H2O => 6-Phospho-D-gluconate + H+  (cytosol)
   Genes: WP_061503735.1

6. 6-phosphogluconate dehydratase, EC 4.2.1.12
   6-Phospho-D-gluconate => 2-Dehydro-3-deoxy-D-gluconate 6-phosphate + H2O  (cytosol)
   Genes: WP_061501866.1

7. 2-dehydro-3-deoxy-phosphogluconate aldolase, EC 4.1.2.55
   2-Dehydro-3-deoxy-D-gluconate 6-phosphate => Glyceraldehyde 3-phosphate + Pyruvate  (cytosol)
   Genes: WP_061501868.1

8. Glucose 6 phosphate isomerase, EC 5.3.1.9
   D-Glucose 6-phosphate <=> Beta D glucose 6 phosphate  (cytosol)
   Genes: WP_061499687.1

9. Beta-D-Glucose-6-phosphate NADP+ 1-oxoreductase, EC 1.1.1.49
   NADP+ + Beta D glucose 6 phosphate => 6-phospho-D-glucono-1,5-lactone + H+ + NADPH  (cytosol)
   Genes: WP_061499684.1

10. Ribose-5-phosphate isomerase, EC 5.3.1.6
   Alpha-D-Ribose 5-phosphate <=> D-Ribulose 5-phosphate  (cytosol)
   Genes: WP_061503211.1

11. Ribulose 5-phosphate 3-epimerase, EC 5.1.3.1
   D-Ribulose 5-phosphate <=> D-Xylulose 5-phosphate  (cytosol)
   Genes: WP_061499542.1